# Carbapenem biosynthesis - Streptomyces liangshanensis
KEGG pathway slia00332
Organism: Streptomyces liangshanensis (Prokaryotes > Bacteria > Actinomycetota > Streptomyces)
Genes are placed on KEGG's reference pathway by orthology. The organism may not use every step.
Class: Metabolism > Biosynthesis of other secondary metabolites

Carbapenems are broad-spectrum beta-lactam antibiotics, which are often considered as the antibiotics of last resort. A naturally occurring carbapenem, thienamycin, was first discovered in Streptomyces cattleya. This diagram shows how a simple carbapenem, carbapenem-3-carboxylate, is synthesized from malonyl-CoA and pyrroline-5-carboxylate. For structurally complex carbapenems, such as thienamycin, olivanic acid, epi-thienamycin and carbapenems of the OA-6129 group, uncertainty remains about the mechanism and timing for the inversion of the C-5 carbapenam bridgehead, the desaturation of the C-2/C-3 bond and the attachment of the C-2 and C-6 side chains.

Reactions:
* L-Glutamate => L-Glutamyl 5-phosphate. ATP + L-Glutamate <=> ADP + L-Glutamyl 5-phosphate (R00239, EC 2.7.2.11). Catalysed by glutamate 5-kinase: HA039_23550.
* L-Glutamyl 5-phosphate => L-Glutamate 5-semialdehyde. L-Glutamate 5-semialdehyde + Orthophosphate + NADP+ <=> L-Glutamyl 5-phosphate + NADPH + H+ (R03313, EC 1.2.1.41). Catalysed by glutamate-5-semialdehyde dehydrogenase: HA039_23560.
